# External stimuli response > pathogen > defense mechanisms > systemic acquired resistance (SAR) > pipecolic acid metabolism > pipecolate N-hydroxylase (FMO1)

Organism: Helianthus annuus
Source: MapMan bin assignment (PLAZA 5.0)

Genes assigned to this bin (2):
- HanXRQChr09g0246321
- HanXRQChr03g0060041

Identifier: 26.9.3.1.5.3
Parent bin: External stimuli response > pathogen > defense mechanisms > systemic acquired resistance (SAR) > pipecolic acid metabolism
